Lipid metabolism > glycerolipid biosynthesis > phosphatidylethanolamine > mitochondrial phosphatidylserine decarboxylation pathway > phosphatidylserine-transfer-dependent route > UPS2-Mdm35 phospholipid transfer complex
Oryza sativa Kitaake, MapMan bin assignment (PLAZA 5.0)

Identifier: 5.2.4.3.1.1
Parent bin: Lipid metabolism > glycerolipid biosynthesis > phosphatidylethanolamine > mitochondrial phosphatidylserine decarboxylation pathway > phosphatidylserine-transfer-dependent route
Child terms with annotated genes: Lipid metabolism > glycerolipid biosynthesis > phosphatidylethanolamine > mitochondrial phosphatidylserine decarboxylation pathway > phosphatidylserine-transfer-dependent route > UPS2-Mdm35 phospholipid transfer complex > component UPS2 (2); Lipid metabolism > glycerolipid biosynthesis > phosphatidylethanolamine > mitochondrial phosphatidylserine decarboxylation pathway > phosphatidylserine-transfer-dependent route > UPS2-Mdm35 phospholipid transfer complex > component Mdm35 (1)

Lipid metabolism > glycerolipid biosynthesis > phosphatidylethanolamine > mitochondrial phosphatidylserine decarboxylation pathway > phosphatidylserine-transfer-dependent route > UPS2-Mdm35 phospholipid transfer complex > component UPS2 (2):
- OsKitaake09g144900
- OsKitaake02g311200

Lipid metabolism > glycerolipid biosynthesis > phosphatidylethanolamine > mitochondrial phosphatidylserine decarboxylation pathway > phosphatidylserine-transfer-dependent route > UPS2-Mdm35 phospholipid transfer complex > component Mdm35 (1):
OsKitaake09g071600
